# Protein homeostasis > ubiquitin-proteasome system > 26S proteasome > 19S regulatory particle > ATPase components > regulatory component RPT5

Organism: Pisum sativum
Source: MapMan bin assignment (PLAZA 5.0)

Genes assigned to this bin (1):
- Psat1g224040

Identifier: 19.2.5.2.1.5
Parent bin: Protein homeostasis > ubiquitin-proteasome system > 26S proteasome > 19S regulatory particle > ATPase components
